Purine and Pyrimidine Biosynthesis in Pseudoruegeria lutimaris DSM 25294
Subsystem of EMBL GEMs Pseudoruegeria lutimaris DSM 25294, a genome-scale metabolic model of Pseudoruegeria lutimaris DSM 25294. It holds 21 reactions and 22 genes.
The model file names no subsystems; reactions are grouped by the subsystem or pathway that their identifiers have in BiGG, VMH, KEGG or MetaCyc, so a group may be only a fragment of its pathway.

1. Adenylosuccinate synthase, EC 6.3.4.4
   L-Aspartate + GTP + IMP -> N6-(1,2-Dicarboxyethyl)-AMP + GDP + 2 H+ + Phosphate  (cytosol)
   Genes: WP_093150203.1

2. Adenylsuccinate lyase, EC 4.3.2.2
   N6-(1,2-Dicarboxyethyl)-AMP <-> AMP + Fumarate  (cytosol)
   Genes: WP_093161704.1

3. Adenylosuccinate lyase, EC 4.3.2.2
   (S)-2-[5-Amino-1-(5-phospho-D-ribosyl)imidazole-4-carboxamido]succinate <-> 5-Amino-1-(5-Phospho-D-ribosyl)imidazole-4-carboxamide + Fumarate  (cytosol)
   Genes: WP_093161704.1

4. Phosphoribosylaminoimidazolecarboxamide formyltransferase, EC 2.1.2.3
   10-Formyltetrahydrofolate + 5-Amino-1-(5-Phospho-D-ribosyl)imidazole-4-carboxamide <-> 5-Formamido-1-(5-phospho-D-ribosyl)imidazole-4-carboxamide + 5,6,7,8-Tetrahydrofolate  (cytosol)
   Genes: WP_093159985.1

5. IMP cyclohydrolase, EC 3.5.4.10
   H2O + IMP <-> 5-Formamido-1-(5-phospho-D-ribosyl)imidazole-4-carboxamide  (cytosol)
   Genes: WP_093159985.1

6. Phosphoribosylglycinamide formyltransferase, EC 2.1.2.2
   10-Formyltetrahydrofolate + N1-(5-Phospho-D-ribosyl)glycinamide <-> N2-Formyl-N1-(5-phospho-D-ribosyl)glycinamide + H+ + 5,6,7,8-Tetrahydrofolate  (cytosol)
   Genes: WP_093154787.1 or WP_093164580.1

7. Phosphoribosylformylglycinamidine synthase, EC 6.3.5.3
   ATP + N2-Formyl-N1-(5-phospho-D-ribosyl)glycinamide + L-Glutamine + H2O -> ADP + 2-(Formamido)-N1-(5-phospho-D-ribosyl)acetamidine + L-Glutamate + H+ + Phosphate  (cytosol)
   Genes: WP_093157915.1

8. Phosphoribosylaminoimidazole synthase, EC 6.3.3.1
   ATP + 2-(Formamido)-N1-(5-phospho-D-ribosyl)acetamidine -> ADP + 5-amino-1-(5-phospho-D-ribosyl)imidazole + 2 H+ + Phosphate  (cytosol)
   Genes: WP_093154792.1

9. Aspartate carbamoyltransferase, EC 2.1.3.2
   L-Aspartate + Carbamoyl phosphate -> N-Carbamoyl-L-aspartate + H+ + Phosphate  (cytosol)
   Genes: WP_093152874.1

10. Dihydroorotase, EC 3.5.2.3
   (S)-Dihydroorotate + H2O <-> N-Carbamoyl-L-aspartate + H+  (cytosol)
   Genes: WP_093147456.1 or WP_093152866.1 or WP_093155191.1

11. CTP synthase (glutamine), EC 6.3.4.2
   ATP + L-Glutamine + H2O + UTP -> ADP + CTP + L-Glutamate + 2 H+ + Phosphate  (cytosol)
   Genes: WP_093150194.1

12. Dihydoorotic acid dehydrogenase  irreversible, EC 1.3.99.11
   (S)-Dihydroorotate + O2 -> Hydrogen peroxide + Orotate  (cytosol)

13. Orotate phosphoribosyltransferase, EC 2.4.2.10
   Orotidine 5'-phosphate + Diphosphate <-> Orotate + 5-Phospho-alpha-D-ribose 1-diphosphate  (cytosol)
   Genes: WP_093155194.1

14. Glutamine phosphoribosyldiphosphate amidotransferase, EC 2.4.2.14
   L-Glutamine + H2O + 5-Phospho-alpha-D-ribose 1-diphosphate -> L-Glutamate + Diphosphate + 5-Phospho-beta-D-ribosylamine  (cytosol)
   Genes: WP_093149290.1

15. Phosphoribosylglycinamide synthase, EC 6.3.4.13
   ATP + Glycine + 5-Phospho-beta-D-ribosylamine <-> ADP + N1-(5-Phospho-D-ribosyl)glycinamide + H+ + Phosphate  (cytosol)
   Genes: WP_093150432.1 or WP_093154792.1

16. GAR transformylase-T, EC 2.1.2.-
   ATP + Formate + N1-(5-Phospho-D-ribosyl)glycinamide -> ADP + N2-Formyl-N1-(5-phospho-D-ribosyl)glycinamide + H+ + Phosphate  (cytosol)
   Genes: WP_093164580.1

17. IMP dehydrogenase, EC 1.1.1.205
   H2O + IMP + NAD+ -> H+ + NADH + Xanthosine 5'-phosphate  (cytosol)
   Genes: WP_093152766.1 or WP_093161296.1

18. GMP synthase, EC 6.3.5.2
   ATP + Ammonium + Xanthosine 5'-phosphate -> AMP + GMP + 2 H+ + Diphosphate  (cytosol)
   Genes: WP_093148147.1 or WP_093150476.1

19. GMP synthase, EC 6.3.5.2
   ATP + L-Glutamine + H2O + Xanthosine 5'-phosphate -> AMP + L-Glutamate + GMP + 2 H+ + Diphosphate  (cytosol)
   Genes: WP_093148147.1 or WP_093149125.1 or WP_093150476.1

20. Orotidine-5'-phosphate decarboxylase, EC 4.1.1.23
   H+ + Orotidine 5'-phosphate -> CO2 + UMP  (cytosol)
   Genes: WP_093160992.1

21. Phosphoribosylaminoimidazolesuccinocarboxamide synthase, EC 6.3.2.6
   5-amino-1-(5-phospho-D-ribosyl)imidazole-4-carboxylate + L-Aspartate + ATP -> (S)-2-[5-Amino-1-(5-phospho-D-ribosyl)imidazole-4-carboxamido]succinate + ADP + H+ + Phosphate  (cytosol)
   Genes: WP_093154735.1